beta-Alanine metabolism - Metallosphaera tengchongensis
KEGG pathway mten00410
Organism: Metallosphaera tengchongensis (Prokaryotes > Archaea > Thermoproteota > Metallosphaera)
Derived from the reference map by orthology, which does not show that the pathway is active here.
Class: Metabolism > Metabolism of other amino acids

Reactions:
  Propanoyl-CoA <=> Propenoyl-CoA. Electron-transferring flavoprotein + Propanoyl-CoA <=> Reduced electron-transferring flavoprotein + Propenoyl-CoA (R04432, EC 1.3.8.1). Catalysed by butyryl-CoA dehydrogenase: GWK48_04110.
  Propenoyl-CoA <=> 3-Hydroxypropionyl-CoA. 3-Hydroxypropionyl-CoA <=> Propenoyl-CoA + H2O (R03045, EC 4.2.1.17). Catalysed by enoyl-CoA hydratase: GWK48_07185.
  beta-Alanine <=> 3-Oxopropanoate. beta-Alanine + 2-Oxoglutarate <=> 3-Oxopropanoate + L-Glutamate (R00908, EC 2.6.1.19). Catalysed by 4-aminobutyrate aminotransferase: GWK48_06520.
  beta-Alanine => D-4'-Phosphopantothenate. ATP + (R)-4-Phosphopantoate + beta-Alanine <=> AMP + Diphosphate + D-4'-Phosphopantothenate (R09379, EC 6.3.2.36). Catalysed by 4-phosphopantoate---beta-alanine ligase: GWK48_09310.
